Organism: Selenihalanaerobacter shriftii. Proteins placed by automatic annotation (unreviewed entries).

Member: 6-carboxytetrahydropterin synthase (EC 4.1.2.50). Genes: SAMN02745118_00638 (A0A1T4K6A9)
  7,8-dihydroneopterin 3'-triphosphate + H2O = 6-carboxy-5,6,7,8-tetrahydropterin + triphosphate + acetaldehyde + 2 H(+) [RHEA:27966]
Member: 7-carboxy-7-deazaguanine synthase (EC 4.3.99.3). Genes: queE (SAMN02745118_00639, A0A1T4K6B7)
  6-carboxy-5,6,7,8-tetrahydropterin + H(+) = 7-carboxy-7-carbaguanine + NH4(+) [RHEA:27974]
Member: 7-cyano-7-deazaguanine synthase (EC 6.3.4.20). Genes: queC (SAMN02745118_00640, A0A1T4K6F2)
  7-carboxy-7-carbaguanine + NH4(+) + 2 ATP = 7-cyano-7-carbaguanine + 2 AMP + 2 diphosphate + 2 H(+) [RHEA:27982]

Pathway: 7-cyano-7-deazaguanine biosynthesis (purine metabolism) in Selenihalanaerobacter shriftii.
